Organism: Proteus mirabilis HI4320, genome GCF_000069965.1 (Gammaproteobacteria); 11 of 11 orthologous groups of one pathway present.

- IlvA, Threonine deaminase (COG1171; EC 4.3.1.19): PMI_RS05955 (WP_004242906.1, 323 aa), PMI_RS16420 (WP_004246363.1, 524 aa)
- IlvB, Acetolactate synthase large subunit (COG0028; EC 2.2.1.6): PMI_RS05145 (WP_012367840.1, 559 aa), PMI_RS15995 (WP_004246391.1, 574 aa), PMI_RS16400 (WP_012368695.1, 549 aa), PMI_RS17490 (WP_004246142.1, 564 aa)
- IlvH, Acetolactate synthase small subunit (COG0440; EC 2.2.1.6): PMI_RS17495 (WP_004246140.1, 94 aa)
- IlvC, Ketol-acid reductoisomerase (COG0059; EC 1.1.1.86): PMI_RS16430 (WP_012368696.1, 491 aa)
- IlvD, Dihydroxyacid dehydratase (COG0129; EC 4.2.1.9): PMI_RS13605 (WP_004249150.1, 618 aa), PMI_RS16415 (WP_004249676.1, 616 aa)
- LeuA, Isopropylmalate synthase (COG0119; EC 2.3.3.13): PMI_RS10265 (WP_004244137.1, 519 aa)
- LeuC, 3-isopropylmalate dehydratase large subunit (COG0065; EC 4.2.1.33): PMI_RS10275 (WP_004244139.1, 469 aa)
- LeuD, 3-isopropylmalate dehydratase small subunit (COG0066; EC 4.2.1.33): PMI_RS10280 (WP_012368238.1, 200 aa)
- IlvE, Branched-chain amino acid aminotransferase (COG0115; EC 2.6.1.42): PMI_RS04240 (WP_012367764.1, 275 aa), PMI_RS08325 (WP_012368079.1, 285 aa), PMI_RS16410 (WP_004246365.1, 308 aa)
- AspB, Alanine aminotransferase (COG0436; EC 2.6.1.2): PMI_RS08655 (WP_012368102.1, 404 aa)
- TyrB, Aromatic amino acid transferase (COG1448; EC 2.6.1.57): PMI_RS03755 (WP_012367734.1, 396 aa), PMI_RS13520 (WP_012368490.1, 397 aa)

Pathway or system: Isoleucine, leucine, valine biosynthesis.
